# Coenzyme metabolism > S-adenosyl methionine (SAM) cycle > S-adenosyl methionine synthetase

Organism: Malus domestica
Source: MapMan bin assignment (PLAZA 5.0)

Genes assigned to this bin (8):
MD04G1091900, MD04G1187700, MD09G1292700, MD12G1109900, MD12G1201100, MD13G1141700, MD16G1138300, MD17G1283400

Identifier: 7.3.1
Parent bin: Coenzyme metabolism > S-adenosyl methionine (SAM) cycle
